# Hippo signaling pathway - multiple species - Monodelphis domestica (gray short-tailed opossum)
KEGG pathway mdo04392
Organism: Monodelphis domestica (gray short-tailed opossum) (Eukaryotes > Animals > Mammals > Didelphimorphia)
Derived from the reference map by orthology, which does not show that the pathway is active here.
Class: Environmental Information Processing > Signal transduction

Hippo signaling pathways control diverse aspects of cell proliferation, survival, and morphogenesis in eukaryotes. The core organization of these networks is conserved over a billion years of evolution, with related forms described in animals and fungi. In Drosophila and mammals, Hippo/MST co-operate with Mats/Mob1 and Salvador/WW45 to activate Warts/LATS, which negatively regulates Yorkie/YAP. Yorkie/YAP interact with Scalloped/TEAD to promote gene transcriptions and control organ size through the balance between cell proliferation and apoptosis. In C. elegans, WTS-1 YAP-1 EGL-44 axis is conserved and regulates thermotolerance and healthy lifespan. In S. cerevisiae, the LATS-related Dbf2 or Dbf20 kinase in complex with Mob1 controls mitotic exit and cytokinesis, and the Hippo/MST family of kinases, STE-20, modulates Tec1, the putative yeast TEAD ortholog.

Interactions and regulation (reference wiring, genes placed by orthology)
Key: -> activation, -| inhibition, => induced expression, =| repressed expression, --- binding, -+- dissociation, ..> indirect effect, -/- lost interaction, ... state change.
DCHS1/DCHS2 -> the complex of WWC1 + NF2/100010877 [NF2] + FRMD1/FRMD6 (indirect effect)
RASSF1 -> STK3/103105479 [STK3]
STK3/103105479 [STK3] -> LATS1/LATS2; MOB1A/MOB1B (phosphorylation)
LATS1/LATS2 -| YAP1/WWTR1 (phosphorylation)
RASSF6 -| STK3/103105479 [STK3]
FAT4 -> the complex of WWC1 + NF2/100010877 [NF2] + FRMD1/FRMD6 (indirect effect)
CSNK1E -> the complex of WWC1 + NF2/100010877 [NF2] + FRMD1/FRMD6 (indirect effect)
WWC1 -> the complex of SAV1 + STK3/103105479 [STK3] (indirect effect)
RASSF2/RASSF4 -| STK3/103105479 [STK3]
LATS1/LATS2 -| YAP1 (phosphorylation)
AJUBA/WTIP/LIMD1 -| SAV1; LATS1/LATS2
YAP1/WWTR1 --- TEAD4/TEAD3/TEAD1
DCHS1/DCHS2 -> the complex of WWC1 + NF2/100010877 [NF2] (indirect effect)
FAT4 -> the complex of WWC1 + NF2/100010877 [NF2] (indirect effect)
CSNK1E -> the complex of WWC1 + NF2/100010877 [NF2] (indirect effect)
WWC1 -> the complex of SAV1 + STK3/103105479 [STK3] (indirect effect)
YAP1 --- TEAD4/TEAD3/TEAD1
LATS1/LATS2 -| YAP1
PAK1 -> TEAD4/TEAD3/TEAD1 (indirect effect)

Genes
DCHS1 (100030982): dachsous cadherin-related 1 [K16507]
DCHS2 (100620013): dachsous cadherin-related 2 [K16507]
FAT4 (100014833): FAT atypical cadherin 4 [K16669]
CSNK1E (100016065): casein kinase I [K08960; EC 2.7.11.1]
100010877: merlin-like [K16684]
NF2 (100030761): neurofibromin 2 [K16684]
WWC1 (100026060): WW and C2 domain containing 1 [K16685]
FRMD1 (100032645): FERM domain containing 1 [K16821]
FRMD6 (100009793): FERM domain containing 6 [K16822]
RASSF1 (100028653): Ras association domain family member 1 [K09850]
RASSF6 (100023700): Ras association domain family member 6 [K09854]
STK3 (100030422): serine/threonine-protein kinase 3-like [K04412]
103105479: serine/threonine-protein kinase 3-like [K04412]
SAV1 (100010219): salvador family WW domain containing protein 1 [K16686]
LATS1 (100026943): large tumor suppressor kinase 1 [K08791; EC 2.7.11.1]
LATS2 (100018709): large tumor suppressor kinase 2 [K08791; EC 2.7.11.1]
MOB1A (100012951): MOB kinase activator 1A [K06685]
MOB1B (100023134): MOB kinase activator 1B [K06685]
AJUBA (100024330): ajuba LIM protein [K16682]
WTIP (100011191): Wilms tumor 1 interacting protein [K16682]
LIMD1 (100029879): LIM domains containing 1 [K16682]
YAP1 (100010658): Yes associated protein 1 [K16687]
WWTR1 (100012240): WW domain containing transcription regulator 1 [K16820]
TEAD4 (100020113): TEA domain transcription factor 4 [K09448]
TEAD3 (100028466): TEA domain transcription factor 3 [K09448]
TEAD1 (100030213): TEA domain transcription factor 1 [K09448]
RASSF2 (100032779): Ras association domain family member 2 [K09851]
RASSF4 (100028755): Ras association domain family member 4 [K09851]
PAK1 (100018336): p21 (RAC1) activated kinase 1 [K04409; EC 2.7.11.1]

Related pathways
Hippo signaling pathway
